Aromatic amino acid biosynthesis in Ruminococcus albus 7 DSM 20455

Genome GCF_000179635.2 (Clostridia); 18 of 23 orthologous groups present.

- AroGA, 3-deoxy-D-arabino-heptulosonate 7-phosphate (DAHP) synthase (COG2876; EC 2.5.1.54): RUMAL_RS01175 (WP_013496983.1, 339 aa)
- AroB, 3-dehydroquinate synthetase (COG0337; EC 4.2.3.4): RUMAL_RS01900 (WP_013497126.1, 368 aa)
- AroQ, 3-dehydroquinate dehydratase (COG0757; EC 4.2.1.10): RUMAL_RS02270 (WP_013497187.1, 148 aa)
- AroE, Shikimate 5-dehydrogenase (COG0169; EC 1.1.1.25): RUMAL_RS00100 (WP_037305241.1, 285 aa)
- AroK, Shikimate kinase (COG0703; EC 2.7.1.71): RUMAL_RS00715 (WP_013496895.1, 174 aa)
- AroA, 5-enolpyruvylshikimate-3-phosphate synthase (COG0128; EC 2.5.1.19): RUMAL_RS01905 (WP_013497127.1, 409 aa)
- AroC, Chorismate synthase (COG0082; EC 4.2.3.5): RUMAL_RS01935 (WP_013497133.1, 363 aa)
- PheA, Chorismate mutase (COG1605; EC 5.4.99.5): RUMAL_RS08715 (WP_242837703.1, 120 aa), RUMAL_RS15025 (WP_013499535.1, 370 aa)
- PheA2, Prephenate dehydratase (COG0077; EC 4.2.1.51): RUMAL_RS15025 (WP_013499535.1, 370 aa)
- TyrA, Prephenate dehydrogenase (COG0287; EC 1.3.1.12): RUMAL_RS05950 (WP_013497865.1, 279 aa)
- TrpE, Anthranilate/para-aminobenzoate synthases component I (COG0147): RUMAL_RS08730 (WP_013498381.1, 491 aa)
- PabA, Anthranilate/para-aminobenzoate synthase component II (glutamine amidotransferase) (COG0512): RUMAL_RS08725 (WP_013498380.1, 544 aa)
- TrpD, Anthranilate phosphoribosyltransferase glycosyltransferase domain (COG0547; EC 2.4.2.18): RUMAL_RS08725 (WP_013498380.1, 544 aa)
- TrpF, Phosphoribosylanthranilate isomerase (COG0135; EC 5.3.1.24): RUMAL_RS09455 (WP_013498524.1, 203 aa)
- TrpC, Indole-3-glycerol phosphate synthase (COG0134; EC 4.1.1.48): RUMAL_RS08720 (WP_013498379.1, 262 aa)
- TrpA, Tryptophan synthase alpha chain (COG0159; EC 4.2.1.20): RUMAL_RS08705 (WP_013498376.1, 265 aa)
- TrpB, Tryptophan synthase beta chain (COG0133; EC 4.2.1.20): RUMAL_RS08710 (WP_013498377.1, 396 aa)
- TrpB2, Predicted alternative tryptophan synthase beta-subunit (paralog of TrpB) (COG1350; EC 4.2.1.20): RUMAL_RS20115 (WP_013483918.1, 455 aa)
Not found in this genome: AroG1 (COG0722), AroG2 (COG3200), AroD (COG0710), AroK2 (COG1685), AroH (COG4401)
